L-proline biosynthesis in Alloyangia pacifica

Class: Amino-acid biosynthesis. Proteins placed by automatic annotation (unreviewed entries).

Sub-pathway: L-glutamate 5-semialdehyde from L-glutamate
Step 1 of 2: glutamate 5-kinase (EC 2.7.2.11). Genes: proB (SAMN04488050_101231, A0A1I6P0X3)
  L-glutamate + ATP = L-glutamyl 5-phosphate + ADP [RHEA:14877]
Step 2 of 2: glutamate-5-semialdehyde dehydrogenase (EC 1.2.1.41). Genes: proA (SAMN04488050_101232, A0A1I6P0N9)
  L-glutamate 5-semialdehyde + phosphate + NADP(+) = L-glutamyl 5-phosphate + NADPH + H(+) [RHEA:19541]

Sub-pathway: L-proline from L-glutamate 5-semialdehyde
Step 1 of 1: pyrroline-5-carboxylate reductase (EC 1.5.1.2). Genes: proC (SAMN04488050_104206, A0A1I6S980), proC (SAMN04488050_114121, A0A1I6W3Z1)
  L-proline + NAD(+) = (S)-1-pyrroline-5-carboxylate + NADH + 2 H(+) [RHEA:14105]
  L-proline + NADP(+) = (S)-1-pyrroline-5-carboxylate + NADPH + 2 H(+) [RHEA:14109]
